TCA cycle in Fodinicurvata sediminis DSM 21159
Subsystem of EMBL GEMs Fodinicurvata sediminis DSM 21159, a genome-scale metabolic model of Fodinicurvata sediminis DSM 21159. It holds 3 reactions and 3 genes.
The model file names no subsystems; reactions are grouped by the subsystem or pathway that their identifiers have in BiGG, VMH, KEGG or MetaCyc, so a group may be only a fragment of its pathway.

1. Pyruvate carboxylase, EC 6.4.1.1
   ATP + Bicarbonate + Pyruvate → ADP + H+ + Oxaloacetate + Phosphate  (cytosol)
   Genes: WP_022728883.1

2. Pyruvate dehydrogenase (dihydrolipoamide dehydrogenase) reversible, EC 1.8.1.4
   NAD+ + Dihydrolipoamide → H+ + NADH + Lipoamide  (cytosol)
   Genes: WP_022727738.1

3. Oxoglutarate dehydrogenase (lipoamide), EC 1.2.4.2
   2-Oxoglutarate + H+ + Lipoamide ⇌ CO2 + S Succinyldihydrolipoamide  (cytosol)
   Genes: WP_022728555.1

Genes: WP_022728555.1, WP_022728883.1, WP_022727738.1